Enzyme classification > EC_2 transferases > EC_2.5 transferase transferring alkyl or aryl group, other than methyl group
Setaria viridis, MapMan bin assignment (PLAZA 5.0)

Identifier: 50.2.5
Parent bin: Enzyme classification > EC_2 transferases

Genes assigned to this bin (12):
LOC117849433 LOC117851469 LOC117853030 LOC117853134 LOC117853491 LOC117854068 LOC117857348 LOC117862847 LOC117863762 Sevir.2G084125 Sevir.5G472900 Sevir.6G033330
